# Toll and Imd signaling pathway - Sinocyclocheilus anshuiensis
KEGG pathway sanh04624
Organism: Sinocyclocheilus anshuiensis (Eukaryotes > Animals > Fishes > Cypriniformes)
Derived from the reference map by orthology, which does not show that the pathway is active here.
Class: Organismal Systems > Immune system

Insects, such as Drosophila, have evolved complex mechanisms to combat microbial infection. TOLL and IMD pathways are responsible for the immune response that functions through the production of antimicrobial peptides (AMPs). The TOLL pathway mainly detects fungi, Gram-positive bacteria and virulence factors (proteases et al.). Activation of the TOLL pathway results in degradation of Cactus and localization of Dorsal and Dif to the nucleus. On the other hand, the IMD pathway responses to Gram-negative bacteria and leads to the activation of Relish. Dorsal, Dif and Relish induce the transcriptional up-regulation of AMPs in the nucleus.

## Interactions and regulation (reference wiring, genes placed by orthology)
- irak4 binds myd88/107701636 [MYD88] and irak1/107701821 [IRAK1].
- irak1/107701821 [IRAK1] activates 107658182 [NFKBIA]/107693152 [NFKBIA] by phosphorylation.
- 107658182 [NFKBIA]/107693152 [NFKBIA] binds 107666554 [REL].
- 107655672 [FBXW1_11] group (107655672 [FBXW1_11], 107660901 [FBXW1_11], 107678030 [FBXW1_11], 107687420 [FBXW1_11]) activates 107658182 [NFKBIA]/107693152 [NFKBIA] by ubiquitination.
- 107662471 [DUOX]/107688941 [DUOX] activates Hydrogen peroxide.
- ube2d1a group (ube2d1a, ube2d3, ube2d4, 107654054 [UBE2D], 107660164 [UBE2D], 107667076 [UBE2D], 107671130 [UBE2D], 107677353 [UBE2D], 107677381 [UBE2D], 107680290 [UBE2D], 107695533 [UBE2D], 107697612 [UBE2D], 107698105 [UBE2D]) binds ube2v2 group (ube2v2, ube2v1, 107677285 [UBE2V], 107683645 [UBE2V]) and 107681145 [BIRC2_3]/107703529 [BIRC2_3].
- ube2v2 group binds ube2na group (ube2na, 107658971 [UBE2N], 107662231 [UBE2N], 107662232 [UBE2N]).
- 107681145 [BIRC2_3]/107703529 [BIRC2_3] binds ube2na group.
- 107681145 [BIRC2_3]/107703529 [BIRC2_3] binds casp8l1 group (casp8l1, casp10, 107660083 [CASP8], 107660089 [CASP8], 107672910 [CASP8], 107680357 [CASP8], 107688858 [CASP8], 107688859 [CASP8], 107688860 [CASP8], 107689487 [CASP8]) (ubiquitination).
- casp8l1 group binds 107679720 [FADD]/107686825 [FADD].
- map3k7/107665363 [MAP3K7] activates 107676852 [MAP2K7]/107692141 [MAP2K7] by phosphorylation.
- map3k7/107665363 [MAP3K7] binds tab2/107696859 [MAP3K7IP2].
- 107676852 [MAP2K7]/107692141 [MAP2K7] activates mapk10 group (mapk10, mapk8a, 107653969 [JNK], 107667593 [JNK], 107673832 [JNK], 107673914 [JNK], 107693656 [JNK], 107701924 [JNK]) by phosphorylation.

## Genes
- 107679720: FAS-associated death domain protein-like [K02373]
- 107686825: FAS-associated death domain protein-like [K02373]
- 107655672: F-box/WD repeat-containing protein 11-like isoform X1 [K03362]
- 107660901: F-box/WD repeat-containing protein 11-like isoform X1 [K03362]
- 107678030: F-box/WD repeat-containing protein 11-like isoform X1 [K03362]
- 107687420: F-box/WD repeat-containing protein 11 isoform X1 [K03362]
- casp8l1 (107660005): caspase-8-like [K04398; EC 3.4.22.61]
- 107660083: caspase-8-like [K04398; EC 3.4.22.61]
- 107660089: caspase-8-like [K04398; EC 3.4.22.61]
- casp10 (107670339): caspase-8-like [K04398; EC 3.4.22.61]
- 107672910: caspase-8-like isoform X1 [K04398; EC 3.4.22.61]
- 107680357: LOW QUALITY PROTEIN: caspase-8-like [K04398; EC 3.4.22.61]
- 107688858: caspase-8-like isoform X1 [K04398; EC 3.4.22.61]
- 107688859: caspase-8-like [K04398; EC 3.4.22.61]
- 107688860: caspase-8-like isoform X1 [K04398; EC 3.4.22.61]
- 107689487: caspase-8-like isoform X1 [K04398; EC 3.4.22.61]
- tab2 (107688309): TAK1-binding protein 2 [K04404]
- 107696859: TAK1-binding protein 2 [K04404]
- 107665363: mitogen-activated protein kinase kinase kinase 7-like isoform X1 [K04427; EC 2.7.11.25]
- map3k7 (107683934): mitogen-activated protein kinase kinase kinase 7-like isoform X1 [K04427; EC 2.7.11.25]
- 107654971: mitogen-activated protein kinase kinase kinase 4-like isoform X1 [K04428; EC 2.7.11.25]
- 107679660: mitogen-activated protein kinase kinase kinase 4-like isoform X1 [K04428; EC 2.7.11.25]
- 107676852: dual specificity mitogen-activated protein kinase kinase 7-like isoform X1 [K04431; EC 2.7.12.2]
- 107692141: dual specificity mitogen-activated protein kinase kinase 7-like isoform X1 [K04431; EC 2.7.12.2]
- 107653969: mitogen-activated protein kinase 8 isoform X1 [K04440; EC 2.7.11.24]
- mapk10 (107662288): mitogen-activated protein kinase 10 isoform X1 [K04440; EC 2.7.11.24]
- 107667593: mitogen-activated protein kinase 9-like isoform X1 [K04440; EC 2.7.11.24]
- mapk8a (107668799): mitogen-activated protein kinase 8B isoform X1 [K04440; EC 2.7.11.24]
- 107673832: mitogen-activated protein kinase 9-like isoform X1 [K04440; EC 2.7.11.24]
- 107673914: mitogen-activated protein kinase 8A isoform X1 [K04440; EC 2.7.11.24]
- 107693656: mitogen-activated protein kinase 8B-like [K04440; EC 2.7.11.24]
- 107701924: mitogen-activated protein kinase 10-like [K04440; EC 2.7.11.24]
- 107653398: mitogen-activated protein kinase 13-like [K04441; EC 2.7.11.24]
- mapk12b (107656379): mitogen-activated protein kinase 12-like [K04441; EC 2.7.11.24]
- 107656380: mitogen-activated protein kinase 11-like isoform X1 [K04441; EC 2.7.11.24]
- 107658737: mitogen-activated protein kinase 12-like [K04441; EC 2.7.11.24]
- 107658913: mitogen-activated protein kinase 11-like [K04441; EC 2.7.11.24]
- 107666627: mitogen-activated protein kinase 14A-like [K04441; EC 2.7.11.24]
- 107668071: mitogen-activated protein kinase 14A isoform X1 [K04441; EC 2.7.11.24]
- 107674288: mitogen-activated protein kinase 13-like [K04441; EC 2.7.11.24]
- 107678860: mitogen-activated protein kinase 14A-like isoform X1 [K04441; EC 2.7.11.24]
- 107680431: mitogen-activated protein kinase 14B-like isoform X1 [K04441; EC 2.7.11.24]
- 107681372: mitogen-activated protein kinase 14A-like [K04441; EC 2.7.11.24]
- mapk14b (107699338): mitogen-activated protein kinase 14B isoform X1 [K04441; EC 2.7.11.24]
- 107687249: transcription factor AP-1-like isoform X1 [K04448]
- myd88 (107678069): myeloid differentiation primary response protein MyD88 [K04729]
- 107701636: myeloid differentiation primary response protein MyD88 [K04729]
- irak1 (107674316): interleukin-1 receptor-associated kinase 1-like [K04730; EC 2.7.11.1]
- 107701821: interleukin-1 receptor-associated kinase 1-like isoform X1 [K04730; EC 2.7.11.1]
- irak4 (107695004): interleukin-1 receptor-associated kinase 4 isoform X1 [K04733; EC 2.7.11.1]
- 107658182: NF-kappa-B inhibitor alpha-like [K04734]
- 107693152: NF-kappa-B inhibitor alpha-like [K04734]
- 107654054: ubiquitin-conjugating enzyme E2 D4-like isoform X1 [K06689; EC 2.3.2.23]
- 107660164: ubiquitin-conjugating enzyme E2 D2-like [K06689; EC 2.3.2.23]
- ube2d1a (107663272): ubiquitin-conjugating enzyme E2 D4-like [K06689; EC 2.3.2.23]
- ube2d3 (107666513): ubiquitin-conjugating enzyme E2 D2 isoform X1 [K06689; EC 2.3.2.23]
- 107667076: ubiquitin-conjugating enzyme E2 D2-like isoform X1 [K06689; EC 2.3.2.23]
- 107671130: ubiquitin-conjugating enzyme E2 D4-like [K06689; EC 2.3.2.23]
- 107677353: ubiquitin-conjugating enzyme E2 D2-like [K06689; EC 2.3.2.23]
- 107677381: ubiquitin-conjugating enzyme E2 D2-like [K06689; EC 2.3.2.23]
- ube2d4 (107678444): ubiquitin-conjugating enzyme E2 D4 [K06689; EC 2.3.2.23]
- 107680290: ubiquitin-conjugating enzyme E2 D2-like [K06689; EC 2.3.2.23]
- 107695533: ubiquitin-conjugating enzyme E2 D4-like [K06689; EC 2.3.2.23]
- 107697612: ubiquitin-conjugating enzyme E2 D2-like isoform X1 [K06689; EC 2.3.2.23]
- 107698105: ubiquitin-conjugating enzyme E2 D4 [K06689; EC 2.3.2.23]
- ikbkb (107671012): inhibitor of nuclear factor kappa-B kinase subunit beta-like [K07209; EC 2.7.11.10]
- 107666554: proto-oncogene c-Rel-like [K09254]
- 107677060: LOW QUALITY PROTEIN: ankyrin-2-like [K09255]
- 107692594: ankyrin-2-like isoform X1 [K09255]
- ank2b (107698677): ankyrin-2-like isoform X1 [K09255]
- 107702307: ankyrin-2-like isoform X1 [K09255]
- 107658971: ubiquitin-conjugating enzyme E2 N-like isoform X1 [K10580; EC 2.3.2.23]
- 107662231: ubiquitin-conjugating enzyme E2 N-like [K10580; EC 2.3.2.23]
- 107662232: ubiquitin-conjugating enzyme E2 N-like [K10580; EC 2.3.2.23]
- ube2na (107686238): ubiquitin-conjugating enzyme E2 N [K10580; EC 2.3.2.23]
- ube2v2 (107667214): ubiquitin-conjugating enzyme E2 variant 2 [K10704]
- 107677285: ubiquitin-conjugating enzyme E2 variant 2 [K10704]
- 107683645: ubiquitin-conjugating enzyme E2 variant 1-like [K10704]
- ube2v1 (107696031): ubiquitin-conjugating enzyme E2 variant 1 [K10704]
- 107662471: dual oxidase 1-like [K13411; EC 1.6.3.1, 1.11.1.-]
- 107688941: dual oxidase 1-like [K13411; EC 1.6.3.1, 1.11.1.-]
- 107681145: baculoviral IAP repeat-containing protein 2-like isoform X1 [K16060]
- 107703529: baculoviral IAP repeat-containing protein 2-like isoform X1 [K16060]
- 107657846: FAS-associated factor 1 [K20703]
- faf1 (107699546): FAS-associated factor 1 [K20703]
